MapMan bin: Protein translocation > endoplasmic reticulum > co-translational insertion system > accessory component Sec63
Species: Salvia bowleyana
Database: MapMan bin assignment (PLAZA 5.0)
Identifier: 23.3.1.5
Parent bin: Protein translocation > endoplasmic reticulum > co-translational insertion system

Genes assigned to this bin (2):
- SalBow3G4009
- SalBow4G0209
